Organism: Bradyrhizobium commune. Proteins placed by automatic annotation (unreviewed entries).

Other members. Genes: efp (IC761_19395, A0A7S9D066)

Pathway: polypeptide chain elongation (protein biosynthesis) in Bradyrhizobium commune.
